Organism: Ceratophyllum demersum
Source: MapMan bin assignment (PLAZA 5.0)

Genes assigned to this bin (2):
- CDE02G4568
- CDE04G3706

MapMan bin: Photosynthesis > photophosphorylation > photosystem I > PS-I complex > component PsaH
Identifier: 1.1.4.2.8
Parent bin: Photosynthesis > photophosphorylation > photosystem I > PS-I complex
